# Aminoacyl-tRNA biosynthesis - Desulfovibrio mangrovi
KEGG pathway psyf00970
Organism: Desulfovibrio mangrovi (Prokaryotes > Bacteria > Thermodesulfobacteriota > Desulfovibrio)
The steps and any description are KEGG's general ones. This genome's genes are matched to them by orthology.
Only part of this genome's gene assignments is listed here.
Class: Genetic Information Processing > Translation

Reactions
- L-Tyrosine => L-Tyrosyl-tRNA(Tyr). ATP + L-Tyrosine + tRNA(Tyr) <=> AMP + Diphosphate + L-Tyrosyl-tRNA(Tyr) (R02918, EC 6.1.1.1). Catalysed by tyrosyl-tRNA synthetase: tyrS (N1030_09915).
- L-Alanine => L-Alanyl-tRNA. ATP + L-Alanine + tRNA(Ala) <=> AMP + Diphosphate + L-Alanyl-tRNA (R03038, EC 6.1.1.7). Catalysed by alanyl-tRNA synthetase: alaS (N1030_03100).
- L-Arginine => L-Arginyl-tRNA(Arg). ATP + L-Arginine + tRNA(Arg) <=> AMP + Diphosphate + L-Arginyl-tRNA(Arg) (R03646, EC 6.1.1.19). Catalysed by arginyl-tRNA synthetase: argS (N1030_02185).
- L-Asparagine => L-Asparaginyl-tRNA(Asn). ATP + L-Asparagine + tRNA(Asn) <=> AMP + Diphosphate + L-Asparaginyl-tRNA(Asn) (R03648, EC 6.1.1.22). Catalysed by asparaginyl-tRNA synthetase: asnS (N1030_12740).
- L-Asparaginyl-tRNA(Asn) => L-Aspartyl-tRNA(Asn). L-Asparaginyl-tRNA(Asn) + L-Glutamate + Orthophosphate + ADP <=> L-Aspartyl-tRNA(Asn) + L-Glutamine + ATP + H2O (R04212, EC 6.3.5.6). Catalysed by aspartyl-tRNA(Asn)/glutamyl-tRNA(Gln) amidotransferase subunit A: gatA (N1030_09555); aspartyl-tRNA(Asn)/glutamyl-tRNA(Gln) amidotransferase subunit B: gatB (N1030_17025); aspartyl-tRNA(Asn)/glutamyl-tRNA(Gln) amidotransferase subunit C: gatC (N1030_09550).
- L-Cysteine => L-Cysteinyl-tRNA(Cys). ATP + L-Cysteine + tRNA(Cys) <=> AMP + Diphosphate + L-Cysteinyl-tRNA(Cys) (R03650, EC 6.1.1.16). Catalysed by cysteinyl-tRNA synthetase: cysS (N1030_05775).
- L-Glutamine => Glutaminyl-tRNA. ATP + L-Glutamine + tRNA(Gln) <=> AMP + Diphosphate + Glutaminyl-tRNA (R03652, EC 6.1.1.18). Catalysed by glutaminyl-tRNA synthetase: N1030_16645.
- Glutaminyl-tRNA => L-Glutamyl-tRNA(Gln). Glutaminyl-tRNA + L-Glutamate + Orthophosphate + ADP <=> L-Glutamyl-tRNA(Gln) + L-Glutamine + ATP + H2O (R03905, EC 6.3.5.7). Catalysed by aspartyl-tRNA(Asn)/glutamyl-tRNA(Gln) amidotransferase subunit A: gatA; aspartyl-tRNA(Asn)/glutamyl-tRNA(Gln) amidotransferase subunit B: gatB; aspartyl-tRNA(Asn)/glutamyl-tRNA(Gln) amidotransferase subunit C: gatC.
- Glycine => Glycyl-tRNA(Gly). ATP + Glycine + tRNA(Gly) <=> AMP + Diphosphate + Glycyl-tRNA(Gly) (R03654, EC 6.1.1.14). Catalysed by glycyl-tRNA synthetase alpha chain: glyQ (N1030_05145); glycyl-tRNA synthetase beta chain: glyS (N1030_05140).
- L-Histidine => L-Histidyl-tRNA(His). ATP + L-Histidine + tRNA(His) <=> AMP + Diphosphate + L-Histidyl-tRNA(His) (R03655, EC 6.1.1.21). Catalysed by histidyl-tRNA synthetase: hisS (N1030_12675).
- L-Isoleucine => L-Isoleucyl-tRNA(Ile). ATP + L-Isoleucine + tRNA(Ile) <=> AMP + Diphosphate + L-Isoleucyl-tRNA(Ile) (R03656, EC 6.1.1.5). Catalysed by isoleucyl-tRNA synthetase: ileS (N1030_05870).
- L-Leucine => L-Leucyl-tRNA. ATP + L-Leucine + tRNA(Leu) <=> AMP + Diphosphate + L-Leucyl-tRNA (R03657, EC 6.1.1.4). Catalysed by leucyl-tRNA synthetase: leuS (N1030_01920).
- L-Lysine => L-Lysyl-tRNA. ATP + L-Lysine + tRNA(Lys) <=> AMP + Diphosphate + L-Lysyl-tRNA (R03658, EC 6.1.1.6). Catalysed by lysyl-tRNA synthetase, class II: lysS (N1030_07965).
- L-Methionine => L-Methionyl-tRNA. ATP + L-Methionine + tRNA(Met) <=> AMP + Diphosphate + L-Methionyl-tRNA (R03659, EC 6.1.1.10). Catalysed by methionyl-tRNA synthetase: metG (N1030_02300).
- L-Methionyl-tRNA + 10-Formyltetrahydrofolate <=> Tetrahydrofolate + N-Formylmethionyl-tRNA (R03940, EC 2.1.2.9). Catalysed by methionyl-tRNA formyltransferase: fmt (N1030_13220).
- L-Phenylalanine => L-Phenylalanyl-tRNA(Phe). ATP + L-Phenylalanine + tRNA(Phe) <=> AMP + Diphosphate + L-Phenylalanyl-tRNA(Phe) (R03660, EC 6.1.1.20). Catalysed by phenylalanyl-tRNA synthetase alpha chain: pheS (N1030_08445); phenylalanyl-tRNA synthetase beta chain: pheT (N1030_08440).
- L-Proline => L-Prolyl-tRNA(Pro). ATP + L-Proline + tRNA(Pro) <=> AMP + Diphosphate + L-Prolyl-tRNA(Pro) (R03661, EC 6.1.1.15). Catalysed by prolyl-tRNA synthetase: N1030_06655.
- L-Serine => L-Seryl-tRNA(Ser). ATP + L-Serine + tRNA(Ser) <=> AMP + Diphosphate + L-Seryl-tRNA(Ser) (R03662, EC 6.1.1.11). Catalysed by seryl-tRNA synthetase: serS (N1030_11890).
- L-Threonine => L-Threonyl-tRNA(Thr). ATP + L-Threonine + tRNA(Thr) <=> AMP + Diphosphate + L-Threonyl-tRNA(Thr) (R03663, EC 6.1.1.3). Catalysed by threonyl-tRNA synthetase: thrS (N1030_08465).
- L-Tryptophan => L-Tryptophanyl-tRNA(Trp). ATP + L-Tryptophan + tRNA(Trp) <=> AMP + Diphosphate + L-Tryptophanyl-tRNA(Trp) (R03664, EC 6.1.1.2). Catalysed by tryptophanyl-tRNA synthetase: trpS (N1030_12630).
- L-Valine => L-Valyl-tRNA(Val). ATP + L-Valine + tRNA(Val) <=> AMP + Diphosphate + L-Valyl-tRNA(Val) (R03665, EC 6.1.1.9). Catalysed by valyl-tRNA synthetase: N1030_16360.
- L-Aspartate => L-Aspartyl-tRNA(Asp). tRNA(Asp) + L-Aspartate + ATP <=> L-Aspartyl-tRNA(Asp) + Diphosphate + AMP (R05577, EC 6.1.1.12). Catalysed by aspartyl-tRNA synthetase: aspS (N1030_12680).
- L-Glutamate => L-Glutamyl-tRNA(Glu). tRNA(Glu) + L-Glutamate + ATP <=> L-Glutamyl-tRNA(Glu) + Diphosphate + AMP (R05578, EC 6.1.1.17). Catalysed by glutamyl-tRNA synthetase: gluQRS (N1030_04930), gltX (N1030_08555).
- L-Serine => L-Seryl-tRNA(Sec). ATP + L-Serine + tRNA(Sec) <=> AMP + Diphosphate + L-Seryl-tRNA(Sec) (R08218, EC 6.1.1.11). Catalysed by seryl-tRNA synthetase: serS.
- L-Seryl-tRNA(Sec) => L-Selenocysteinyl-tRNA(Sec). L-Seryl-tRNA(Sec) + Selenophosphoric acid <=> L-Selenocysteinyl-tRNA(Sec) + Orthophosphate (R08219, EC 2.9.1.1). Catalysed by L-seryl-tRNA(Ser) seleniumtransferase: selA (N1030_09075).

Other genes on the map
- N1030_07975: tRNA-Asn [K14220]
- N1030_15055: tRNA-Phe [K14231]
- N1030_16160: tRNA-Trp [K14235]
- N1030_06760: tRNA-Sec [K14238]
